EMBL GEMs Sphingopyxis flava R11H: Nucleotide Salvage Pathway
Organism: Sphingopyxis flava R11H
75 reactions and 35 genes.
The model file names no subsystems; reactions are grouped by the subsystem or pathway that their identifiers have in BiGG, VMH, KEGG or MetaCyc, so a group may be only a fragment of its pathway.

1. Adenylate kinase, EC 2.7.4.3
   AMP + ATP <-> 2 ADP  (cytosol)
   Genes: WP_079640023.1

2. Adentylate kinase (GTP), EC 2.7.4.4
   AMP + GTP <-> ADP + GDP  (cytosol)
   Genes: WP_079640023.1

3. Adenylate cyclase, EC 4.6.1.1
   ATP -> CAMP + Diphosphate  (cytosol)
   Genes: WP_079637152.1 or WP_079639312.1

4. 3',5'-cyclic-nucleotide phosphodiesterase, EC 3.1.4.53
   CAMP + H2O -> AMP + H+  (cytosol)
   Genes: WP_079637147.1 or WP_079637187.1

5. AMP nucleosidase, EC 3.2.2.4
   AMP + H2O -> Adenine + Alpha-D-Ribose 5-phosphate  (cytosol)
   Genes: WP_079638283.1

6. Adenine phosphoribosyltransferase, EC 2.4.2.8
   Adenine + 5-Phospho-alpha-D-ribose 1-diphosphate -> AMP + Diphosphate  (cytosol)
   Genes: WP_079638961.1

7. ATP amine hydrolysis (spontaneous), EC 3.5.4.18
   ATP + H+ + H2O -> ITP + Ammonium  (cytosol)
   Genes: none (spontaneous)

8. Adentylate kinase (ITP)
   AMP + ITP <-> ADP + IDP  (cytosol)
   Genes: WP_079640023.1

9. Nucleoside triphosphate pyrophosphorylase (itp), EC 3.6.1.8
   H2O + ITP -> H+ + IMP + Diphosphate  (cytosol)
   Genes: WP_079639575.1

10. 5'-nucleotidase (IMP), EC 3.1.3.5
   H2O + IMP -> Inosine + Phosphate  (cytosol)
   Genes: WP_079637086.1

11. Insosine kinase, EC 2.7.1.73
   ATP + Inosine -> ADP + H+ + IMP  (cytosol)

12. CMP nucleosidase, EC 3.2.2.10
   CMP + H2O -> Cytosine + Alpha-D-Ribose 5-phosphate  (cytosol)

13. Cytosine deaminase, EC 3.5.4.1
   Cytosine + H+ + H2O -> Ammonium + Uracil  (cytosol)
   Genes: WP_079639728.1

14. Deoxyuridine phosphorylase, EC 2.4.2.4
   Deoxyuridine + Phosphate <-> 2-Deoxy-D-ribose 1-phosphate + Uracil  (cytosol)

15. Purine-nucleoside phosphorylase (Deoxyinosine), EC 2.4.2.4
   Deoxyinosine + Phosphate <-> 2-Deoxy-D-ribose 1-phosphate + Hypoxanthine  (cytosol)

16. Hypoxanthine dehydrogenase, EC 1.17.1.4
   H2O + Hypoxanthine + NAD+ -> H+ + NADH + Xanthine  (cytosol)
   Genes: WP_079637857.1

17. Xanthine dehydrogenase, EC 1.17.1.4
   H2O + NAD+ + Xanthine -> H+ + NADH + Urate  (cytosol)
   Genes: WP_079637857.1

18. Cytidylate kinase (CMP), EC 2.7.4.25
   ATP + CMP <-> ADP + CDP  (cytosol)
   Genes: WP_079639313.1 or WP_079639535.1

19. Nucleoside-diphosphate kinase (ATP:CDP), EC 2.7.4.6
   ATP + CDP <-> ADP + CTP  (cytosol)
   Genes: WP_079638360.1

20. Nucleoside triphosphate pyrophosphorylase (ctp), EC 3.6.1.8
   CTP + H2O -> CMP + H+ + Diphosphate  (cytosol)
   Genes: WP_079638341.1 or WP_079639348.1

21. Ribonucleoside-diphosphate reductase (CDP), EC 1.17.4.1
   CDP + Reduced thioredoxin -> DCDP + H2O + Oxidized thioredoxin  (cytosol)
   Genes: WP_079638297.1

22. Cytidylate kinase (dCMP), EC 2.7.4.25
   ATP + DCMP <-> ADP + DCDP  (cytosol)
   Genes: WP_079639313.1 or WP_079639535.1

23. Nucleoside-diphosphate kinase (ATP:dCDP), EC 2.7.4.6
   ATP + DCDP <-> ADP + DCTP  (cytosol)
   Genes: WP_079638360.1

24. DCTP deaminase, EC 3.5.4.13
   DCTP + H+ + H2O -> DUTP + Ammonium  (cytosol)
   Genes: WP_079639789.1

25. DUTP diphosphatase, EC 3.6.1.23
   DUTP + H2O -> DUMP + H+ + Diphosphate  (cytosol)
   Genes: WP_079638781.1

26. 5'-nucleotidase (dUMP), EC 3.1.3.89
   DUMP + H2O -> Deoxyuridine + Phosphate  (cytosol)
   Genes: WP_079637086.1

27. Deoxyuridine kinase (ATP:Deoxyuridine), EC 2.7.1.21
   ATP + Deoxyuridine -> ADP + DUMP + H+  (cytosol)
   Genes: WP_079639378.1

28. Thymidylate synthase, EC 2.1.1.45
   DUMP + 5,10-Methylenetetrahydrofolate -> 7,8-Dihydrofolate + DTMP  (cytosol)
   Genes: WP_079638465.1

29. DTMP kinase, EC 2.7.4.9
   ATP + DTMP <-> ADP + DTDP  (cytosol)
   Genes: WP_079638336.1

30. Nucleoside-diphosphate kinase (ATP:dTDP), EC 2.7.4.6
   ATP + DTDP <-> ADP + DTTP  (cytosol)
   Genes: WP_079638360.1

31. Nucleoside triphosphate pyrophosphorylase (dttp), EC 3.6.1.19
   DTTP + H2O -> DTMP + H+ + Diphosphate  (cytosol)
   Genes: WP_079638341.1

32. 5'-nucleotidase (dTMP), EC 3.1.3.89
   DTMP + H2O -> Phosphate + Thymidine  (cytosol)
   Genes: WP_079637086.1

33. Thymidine kinase (ATP:thymidine), EC 2.7.1.21
   ATP + Thymidine -> ADP + DTMP + H+  (cytosol)
   Genes: WP_079639378.1

34. Uridylate kinase (dUMP), EC 2.7.4.9
   ATP + DUMP <-> ADP + DUDP  (cytosol)
   Genes: WP_079639313.1 or WP_079639535.1

35. Nucleoside-diphosphate kinase (ATP:dUDP), EC 2.7.4.6
   ATP + DUDP <-> ADP + DUTP  (cytosol)
   Genes: WP_079638360.1

36. Nucleoside triphosphate pyrophosphorylase (dctp), EC 3.6.1.65
   DCTP + H2O -> DCMP + H+ + Diphosphate  (cytosol)
   Genes: WP_079638341.1 or WP_079639348.1

37. 5'-nucleotidase (dCMP), EC 3.1.3.89
   DCMP + H2O -> Deoxycytidine + Phosphate  (cytosol)
   Genes: WP_079637086.1

38. Deoxycytidine deaminase, EC 3.5.4.5
   Deoxycytidine + H+ + H2O -> Deoxyuridine + Ammonium  (cytosol)
   Genes: WP_079639790.1

39. Diguanylate cyclase
   2 GTP -> 2 Diphosphate + Cyclic diguanosine monophosphate  (cytosol)
   Genes: WP_079638292.1 or WP_079638320.1 or WP_079638505.1 or WP_079639276.1 or WP_079639689.1 or WP_079640175.1

40. GTP amine hydrolysis (spontaneous)
   GTP + H+ + H2O -> Ammonium + XTP  (cytosol)
   Genes: none (spontaneous)

41. Nucleoside triphosphate pyrophosphorylase (xtp), EC 3.6.1.66
   H2O + XTP -> H+ + Diphosphate + Xanthosine 5'-phosphate  (cytosol)
   Genes: WP_079639575.1

42. 5'-nucleotidase (XMP), EC 3.1.3.5
   H2O + Xanthosine 5'-phosphate -> Phosphate + Xanthosine  (cytosol)
   Genes: WP_079637086.1

43. Linear diguanylate phosphodiesterase
   H2O + 5-Phosphoguanylyl(3->5)guanosine -> 2 GMP + H+  (cytosol)

44. Guanylate kinase (GMP:ATP), EC 2.7.4.8
   ATP + GMP <-> ADP + GDP  (cytosol)
   Genes: WP_079637509.1

45. 5'-nucleotidase (GMP), EC 3.1.3.5
   GMP + H2O -> Guanosine + Phosphate  (cytosol)
   Genes: WP_079637086.1

46. Guanosine kinase, EC 2.7.1.73
   ATP + Guanosine -> ADP + GMP + H+  (cytosol)

47. Nucleoside-diphosphate kinase (ATP:GDP), EC 2.7.4.6
   ATP + GDP <-> ADP + GTP  (cytosol)
   Genes: WP_079638360.1

48. Nucleoside-diphosphate kinase (ATP:UDP), EC 2.7.4.6
   ATP + UDP <-> ADP + UTP  (cytosol)
   Genes: WP_079638360.1

49. Nucleoside triphosphate pyrophosphorylase (utp), EC 3.6.1.8
   H2O + UTP -> H+ + Diphosphate + UMP  (cytosol)
   Genes: WP_079638341.1

50. 5'-nucleotidase (UMP), EC 3.1.3.5
   H2O + UMP -> Phosphate + Uridine  (cytosol)
   Genes: WP_079637086.1 or WP_079637805.1

51. Uridine kinase  ATPUridine, EC 2.7.1.48
   ATP + Uridine -> ADP + H+ + UMP  (cytosol)

52. UMP kinase, EC 2.7.4.4
   ATP + UMP <-> ADP + UDP  (cytosol)
   Genes: WP_079639313.1 or WP_079639535.1

53. Nicotinate-nucleotide adenylyltransferase, EC 2.7.7.18
   ATP + H+ + Nicotinate D-ribonucleotide <-> Deamino-NAD+ + Diphosphate  (cytosol)
   Genes: WP_079639122.1

54. 5'-nucleotidase (dIMP)
   DIMP + H2O -> Deoxyinosine + Phosphate  (cytosol)
   Genes: WP_079637086.1

55. 5'-nucleotidase (CMP), EC 3.1.3.91
   CMP + H2O -> Cytidine + Phosphate  (cytosol)
   Genes: WP_079637086.1 or WP_079637805.1

56. Cytidine deaminase, EC 3.5.4.5
   Cytidine + H+ + H2O -> Ammonium + Uridine  (cytosol)
   Genes: WP_079639790.1

57. 5'-nucleotidase (AMP), EC 3.1.3.5
   AMP + H2O -> Adenosine + Phosphate  (cytosol)
   Genes: WP_079637086.1

58. Adenosine deaminase, EC 3.5.4.4
   Adenosine + H+ + H2O -> Inosine + Ammonium  (cytosol)
   Genes: WP_079638310.1

59. Adenosine kinase, EC 2.7.1.74
   Adenosine + ATP -> ADP + AMP + H+  (cytosol)
   Genes: WP_079640023.1

60. Nucleoside triphosphate pyrophosphorylase (gtp), EC 3.6.1.8
   GTP + H2O -> GMP + H+ + Diphosphate  (cytosol)
   Genes: WP_079638341.1 or WP_079639348.1

61. Nucleoside triphosphate pyrophosphorylase (atp), EC 3.6.1.8
   ATP + H2O -> AMP + H+ + Diphosphate  (cytosol)
   Genes: WP_079638341.1

62. Ribonucleoside-diphosphate reductase (ADP), EC 1.17.4.1
   ADP + Reduced thioredoxin -> DADP + H2O + Oxidized thioredoxin  (cytosol)
   Genes: WP_079638297.1

63. Deoxyadenylate kinase, EC 2.7.4.3
   ATP + DAMP <-> ADP + DADP  (cytosol)
   Genes: WP_079638610.1 or WP_079640023.1

64. Nucleoside-diphosphate kinase (ATP:dADP), EC 2.7.4.6
   ATP + DADP <-> ADP + DATP  (cytosol)
   Genes: WP_079638360.1

65. Nucleoside triphosphate pyrophosphorylase (datp), EC 3.6.1.19
   DATP + H2O -> DAMP + H+ + Diphosphate  (cytosol)
   Genes: WP_079638341.1

66. 5'-nucleotidase (dAMP), EC 3.1.3.89
   DAMP + H2O -> Deoxyadenosine + Phosphate  (cytosol)
   Genes: WP_079637086.1

67. Deoxyadenosine deaminase, EC 3.5.4.4
   Deoxyadenosine + H+ + H2O -> Deoxyinosine + Ammonium  (cytosol)
   Genes: WP_079638310.1

68. Ribonucleoside-diphosphate reductase (GDP), EC 1.17.4.1
   GDP + Reduced thioredoxin -> DGDP + H2O + Oxidized thioredoxin  (cytosol)
   Genes: WP_079638297.1

69. Deoxyguanylate kinase (dGMP:ATP), EC 2.7.4.8
   ATP + DGMP <-> ADP + DGDP  (cytosol)
   Genes: WP_079637509.1

70. Nucleoside-diphosphate kinase (ATP:dGDP), EC 2.7.4.6
   ATP + DGDP <-> ADP + DGTP  (cytosol)
   Genes: WP_079638360.1

71. Nucleoside triphosphate pyrophosphorylase (dgtp), EC 3.6.1.19
   DGTP + H2O -> DGMP + H+ + Diphosphate  (cytosol)
   Genes: WP_079638341.1 or WP_079639348.1

72. 5'-nucleotidase (dGMP), EC 3.1.3.89
   DGMP + H2O -> Deoxyguanosine + Phosphate  (cytosol)
   Genes: WP_079637086.1

73. Nucleoside triphosphate tripolyhydrolase, EC 3.1.5.1
   DGTP + H2O -> Deoxyguanosine + Inorganic triphosphate  (cytosol)
   Genes: WP_079638142.1

74. Ribonucleoside-diphosphate reductase (UDP), EC 1.17.4.1
   Reduced thioredoxin + UDP -> DUDP + H2O + Oxidized thioredoxin  (cytosol)
   Genes: WP_079638297.1

75. Ribonucleoside-triphosphate reductase (ATP) (flavodoxin)
   ATP + Flavodoxin (reduced) - obsolete -> DATP + H2O + Flavodoxin (oxidized) - obsolete  (cytosol)